Organism: Fusarium mexicanum. Proteins placed by automatic annotation (unreviewed entries).

Other members. Genes: FMEXI_1420 (A0A8H5JI17)

Pathway: N-glycan degradation (glycan metabolism) in Fusarium mexicanum.
